A KEGG organism pathway
Organism: Lactococcus sp. NH2-7C (Prokaryotes > Bacteria > Bacilli > Lactococcus)
Genes are placed on KEGG's reference pathway by orthology. The organism may not use every step.
Only part of this genome's gene assignments is listed here.

Reactions:
* NADP+ => NADPH. Isocitrate + NADP+ <=> 2-Oxoglutarate + CO2 + NADPH + H+ (R00267, EC 1.1.1.42). Catalysed by isocitrate dehydrogenase: icd (QJV49_10770).
* NADP+ => NADPH. 6-Phospho-D-gluconate + NADP+ <=> D-Ribulose 5-phosphate + CO2 + NADPH + H+ (R01528, EC 1.1.1.44). Catalysed by 6-phosphogluconate dehydrogenase: gnd (QJV49_06735), gndA (QJV49_10595).
* NADP+ => NADPH. beta-D-Glucose 6-phosphate + NADP+ <=> D-Glucono-1,5-lactone 6-phosphate + NADPH + H+ (R02736, EC 1.1.1.363, 1.1.1.49). Catalysed by glucose-6-phosphate 1-dehydrogenase: zwf (QJV49_07010).

The pathway described above: Glutathione metabolism - Lactococcus sp. NH2-7C
KEGG pathway lacn00480
Class: Metabolism > Metabolism of other amino acids
